Glycosylphosphatidylinositol-anchor biosynthesis in Myxococcus llanfairpwllgwyngyllgogerychwyrndrobwllllantysiliogogogochensis

Class: Glycolipid biosynthesis. Proteins placed by automatic annotation (unreviewed entries).

Other members. Genes: FJV41_49260 (A0A540WHU9), FJV41_03945 (A0A540X7N0)
